Organism: Corallococcus interemptor. Proteins placed by automatic annotation (unreviewed entries).

Sub-pathway: chorismate from D-erythrose 4-phosphate and phosphoenolpyruvate
Step 3 of 7: 3-dehydroquinate dehydratase (EC 4.2.1.10). Genes: D7X96_22305 (A0A3A8QBY4)
  3-dehydroquinate = 3-dehydroshikimate + H2O [RHEA:21096]
Step 6 of 7: 3-phosphoshikimate 1-carboxyvinyltransferase (EC 2.5.1.19). Genes: D7X96_09060 (A0A3A8QWB2)
  3-phosphoshikimate + phosphoenolpyruvate = 5-O-(1-carboxyvinyl)-3-phosphoshikimate + phosphate [RHEA:21256]
Step 7 of 7: chorismate synthase (EC 4.2.3.5). Genes: aroC (D7X96_09050, A0A3A8QQZ4)
  5-O-(1-carboxyvinyl)-3-phosphoshikimate = chorismate + phosphate [RHEA:21020]

Pathway: chorismate biosynthesis (metabolic intermediate biosynthesis) in Corallococcus interemptor.
